One subsystem of 2775496.3 (emmamglass/ProbioticsAndWomensHealth), a genome-scale metabolic model of Mycobacterium senriense: 13 reactions and 16 genes.
The model file names no subsystems; reactions are grouped by the subsystem or pathway that their identifiers have in BiGG, VMH, KEGG or MetaCyc, so a group may be only a fragment of its pathway.
Identifiers like mchi:AN480_05510 are KEGG genes, often of other species, which seem to stand in for this genome's matching genes.

1. Molybdenum Cofactor Biosynthesis Protein 1, EC 4.1.99.18
   H2O + GTP => 8-amino-2,12,12-trihydroxy-4,4a,5a,6,9,10,11,11a,12,12a-decahydro-[1,3,2]dioxaphosphinino[4',5':5,6]pyrano[3,2-g]pteridine 2-oxide + PPi + H+  (cytosol)
   Genes: mchi:AN480_05510 or mtuh:I917_06110 or kin:AB182_17335

2. Aminodeoxychorismate Synthase, EC 2.6.1.85
   L-Glutamine + Chorismate <=> ADC + L-Glutamate  (cytosol)
   Genes: myo:OEM_00150 or rha:RHA1_ro06665 or mmal:CKJ54_04955

3. 7,8-dihydrofolate synthetase, EC 6.3.2.12, 6.3.2.17
   ATP + L-Glutamate + Dihydropteroate => Dihydrofolate + ADP + Phosphate + H+  (cytosol)
   Genes: mmal:CKJ54_07665

4. Aminodeoxychorismate Lyase, EC 4.1.3.38
   ADC => Pyruvate + H+ + ABEE  (cytosol)
   Genes: mchi:AN480_03285

5. (2-amino-4-hydroxy-7,8-dihydropteridin-6-yl)methyl-diphosphate:4-aminobenzoate 2-amino-4-hydroxydihydropteridine-6-methenyltransferase, EC 2.5.1.15
   ABEE + 2-Amino-4-hydroxy-6-hydroxymethyl-7-8-dihydropteridinediphosphate => Dihydropteroate + PPi  (cytosol)
   Genes: mmal:CKJ54_06130 or mmal:CKJ54_02205

6. 2-Amino-4-hydroxy-6-hydroxymethyl-7,8-dihydropteridine:4-, EC 2.5.1.15
   6-hydroxymethyl dihydropterin + ABEE <=> H2O + Dihydropteroate  (cytosol)
   Genes: mmal:CKJ54_06130 or mmal:CKJ54_02205

7. Gtp 8,9-Hydrolase, EC 3.5.4.16
   H2O + GTP => Formamidopyrimidine nucleoside triphosphate + H+  (cytosol)
   Genes: fnf:BSQ88_09570 or mit:OCO_04570

8. Formamidopyrimidine Nucleoside Triphosphate Amidohydrolase, EC 3.5.4.16
   H2O + Formamidopyrimidine nucleoside triphosphate <=> 2,5-Diaminopyrimidine nucleoside triphosphate + Formate + H+  (cytosol)
   Genes: fnf:BSQ88_09570 or mit:OCO_04570

9. 2,5-Diaminopyrimidine Nucleoside Triphosphate Mutase, EC 3.5.4.16
   2,5-Diaminopyrimidine nucleoside triphosphate <=> 2,5-Diamino-6-(5'-triphosphoryl-3',4'-trihydroxy-2'-oxopentyl)- amino-4-oxopyrimidine  (cytosol)
   Genes: fnf:BSQ88_09570 or mit:OCO_04570

10. 2-Amino-4-Hydroxy-6-(Erythro-1,2,3-Trihydroxypropyl) Dihydropteridine Triphosphate Hydrolase, EC 3.5.4.16
   2,5-Diamino-6-(5'-triphosphoryl-3',4'-trihydroxy-2'-oxopentyl)- amino-4-oxopyrimidine => H2O + 7,8-Dihydroneopterin 3'-triphosphate  (cytosol)
   Genes: fnf:BSQ88_09570 or mit:OCO_04570

11. 2-Amino-4-Hydroxy-6-(Erythro-1,2,3-Trihydroxypropyl) Dihydropteridine Triphosphate Phosphohydrolase (Alkaline Optimum), EC 3.1.3.1
   7,8-Dihydroneopterin 3'-triphosphate + 3 H2O => 3 Phosphate + 2 H+ + Dihydroneopterin  (cytosol)
   Genes: llm:llmg_1854 or bac:BamMC406_4384

12. Dihydroneopterin Aldolase, EC 4.1.2.25
   Dihydroneopterin <=> Glycolaldehyde + 6-hydroxymethyl dihydropterin  (cytosol)
   Genes: mpa:MAP_0451

13. 2-amino-4-hydroxy-6-hydroxymethyldihydropteridine diphosphokinase, EC 2.7.6.3
   ATP + 6-hydroxymethyl dihydropterin <=> AMP + 2 H+ + 2-Amino-4-hydroxy-6-hydroxymethyl-7-8-dihydropteridinediphosphate  (cytosol)
   Genes: mpa:MAP_0452

Genes: mmal:CKJ54_06130, mmal:CKJ54_02205, mpa:MAP_0452, mchi:AN480_05510, mtuh:I917_06110, kin:AB182_17335, mpa:MAP_0451, llm:llmg_1854, bac:BamMC406_4384, myo:OEM_00150, rha:RHA1_ro06665, mmal:CKJ54_04955, mmal:CKJ54_07665, fnf:BSQ88_09570, mit:OCO_04570, mchi:AN480_03285

Subsystem: Folate biosynthesis